Ligand: Os01g0941200
Organism: Oryza sativa Japonica Group

Receptors in cell-cell communication lists:
1. MSBP1 (Membrane steroid-binding protein 1): listed by PlantPhoneDB; from orthologs